A KEGG organism pathway
Organism: Treponema parvum (Prokaryotes > Bacteria > Spirochaetota > Treponema)
Derived from the reference map by orthology, which does not show that the pathway is active here.

Reactions
* epsilon-Caprolactone => 6-Hydroxyhexanoic acid. epsilon-Caprolactone + H2O <=> 6-Hydroxyhexanoic acid (R03751, EC 3.1.1.83). Catalysed by epsilon-lactone hydrolase: HRQ91_00925.
* Cyclohexanol <=> Cyclohexanone. Cyclohexanone + NADH + H+ <=> Cyclohexanol + NAD+ (R02229, EC 1.1.1.163). Catalysed by cyclopentanol dehydrogenase: HRQ91_01950.

The pathway described above: Caprolactam degradation - Treponema parvum
KEGG pathway tpav00930
Class: Metabolism > Xenobiotics biodegradation and metabolism
